Gut microbiome atlas model msp_1233: genome-scale metabolic model of unclassified RF39 Mollicutes (metagenomic species pangenome msp_1233)
An automatically built model of a metagenomic species pangenome from the Human Gut Microbiome Atlas. It has no gene rules.

The model has 954 reactions, 1030 metabolites and 0 genes. Metabolites by compartment: cytosol 903, boundary 126, extracellularC 1.
The model file names no subsystems; reactions are grouped by the subsystem or pathway that their identifiers have in BiGG, VMH, KEGG or MetaCyc, so a group may be only a fragment of its pathway.

Subsystems (reactions, genes):
- Reactions with no subsystem: 248, 0
- Transport: 137, 0
- Exchange and demand reactions: 118, 0
- Purine metabolism: 51, 0
- Pyrimidine metabolism: 33, 0
- Fatty acid biosynthesis: 18, 0
- Aminoacyl-tRNA biosynthesis: 17, 0
- Cysteine and methionine metabolism: 15, 0
- Glycolysis / Gluconeogenesis: 15, 0
- One carbon pool by folate: 12, 0
- Peptidoglycan biosynthesis: 12, 0
- Amino sugar and nucleotide sugar metabolism: 11, 0
- Galactose metabolism: 11, 0
- Lysine biosynthesis: 10, 0
- Glycine, serine and threonine metabolism: 10, 0
- Phenylalanine, tyrosine and tryptophan biosynthesis: 10, 0
- Ubiquinone and other terpenoid-quinone biosynthesis: 10, 0
- Starch and sucrose metabolism: 9, 0
- Porphyrin and chlorophyll metabolism: 9, 0
- Nicotinate and nicotinamide metabolism: 9, 0
- Pantothenate and CoA biosynthesis: 8, 0
- Glycerolipid metabolism: 8, 0
- Terpenoid backbone biosynthesis: 8, 0
- Thiamine metabolism: 7, 0
- Pyruvate metabolism: 6, 0
- Alanine, aspartate and glutamate metabolism: 6, 0
- Citrate cycle (TCA cycle): 6, 0
- Pentose phosphate pathway: 6, 0
- Streptomycin biosynthesis: 5, 0
- Arginine and proline metabolism: 5, 0
- Glycerophospholipid metabolism: 5, 0
- Propanoate metabolism: 5, 0
- Cyanoamino acid metabolism: 5, 0
- Riboflavin metabolism: 4, 0
- Tyrosine metabolism: 4, 0
- Selenocompound metabolism: 4, 0
- Taurine and hypotaurine metabolism: 3, 0
- D-Glutamine and D-glutamate metabolism: 3, 0
- Glutathione metabolism: 3, 0
- D-Alanine metabolism: 3, 0
- Sulfur metabolism: 3, 0
- Phenylalanine metabolism: 3, 0
- Fructose and mannose metabolism: 3, 0
- Folate biosynthesis: 3, 0
- Sphingolipid metabolism: 3, 0
- Lipopolysaccharide biosynthesis: 3, 0
- Styrene degradation: 3, 0
- Nitrotoluene degradation: 3, 0
- Drug metabolism - other enzymes: 3, 0
- Vitamin B6 metabolism: 2, 0
- Glyoxylate and dicarboxylate metabolism: 2, 0
- Nitrogen metabolism: 2, 0
- Valine, leucine and isoleucine biosynthesis: 2, 0
- Benzoate degradation: 2, 0
- Tryptophan metabolism: 2, 0
- Phenylpropanoid biosynthesis: 2, 0
- Aminobenzoate degradation: 2, 0
- Butirosin and neomycin biosynthesis: 2, 0
- Naphthalene degradation: 2, 0
- Fatty Acid Degradation: 2, 0
- Chloroalkane and chloroalkene degradation: 2, 0
- (aminomethyl)phosphonate degradation: 1, 0
- Tropane, piperidine and pyridine alkaloid biosynthesis: 1, 0
- superoxide radicals degradation: 1, 0
- S-methyl-5-thio-alpha-D-ribose 1-phosphate degradation II: 1, 0
- Carbon fixation in photosynthetic organisms: 1, 0
- sorbitol biosynthesis II: 1, 0
- Synthesis and degradation of ketone bodies: 1, 0
- Butanoate metabolism: 1, 0
- Valine, leucine and isoleucine degradation: 1, 0
- homospermidine biosynthesis: 1, 0
- D-galacturonate degradation II: 1, 0
- L-lysine biosynthesis I: 1, 0
- glycocholate metabolism (bacteria): 1, 0
- Histidine metabolism: 1, 0
- Lysine degradation: 1, 0
- superpathway of seleno-compound metabolism: 1, 0
- D-Arginine and D-ornithine metabolism: 1, 0
- lactose degradation II: 1, 0
- Chlorocyclohexane and chlorobenzene degradation: 1, 0
- poly(ribitol phosphate) wall teichoic acid biosynthesis I (B. subtilis): 1, 0
- Pentose and glucuronate interconversions: 1, 0
- long-chain fatty acid activation: 1, 0
- hydrogen oxidation II (aerobic, NAD): 1, 0
- N-Glycan biosynthesis: 1, 0
- Glycosphingolipid biosynthesis - ganglio series: 1, 0
- Penicillin and cephalosporin biosynthesis: 1, 0
- hydrogen oxidation III (anaerobic, NADP): 1, 0
- vancomycin resistance I: 1, 0
- Biosynthesis of unsaturated fatty acids: 1, 0
- enterobacterial common antigen biosynthesis: 1, 0
- sulfide oxidation III (persulfide dioxygenase): 1, 0
- ketogluconate metabolism: 1, 0
- ATP biosynthesis: 1, 0
- L-leucine degradation I: 1, 0

Biomass reaction Biomass_Bacteria: 54.613 H2O + 59.98 ATP + 0.001787 NAD + 4.5e-05 NADH + 0.000335 NADPH + 0.000112 NADP + 0.000168 CoA + 0.01128 NH3 + 0.000223 FAD + 0.000223 Pyridoxal phosphate + 0.000223 S-Adenosyl-L-methionine + 0.000279 Acetyl-CoA + 0.2557 L-Glutamate + 0.000223 Heme + 0.003008 Mn2+ + 0.5953 Glycine + 0.003008 Zn2+ + 0.4991 L-Alanine + 0.2091 GTP + 0.3334 L-Lysine + 0.2342 L-Aspartate + 0.000223 GSH + 0.00376 Sulfate + 0.2874 L-Arginine + 0.1298 CTP + 0.2557 L-Glutamine + 0.2097 L-Serine + 0.000223 TPP + 0.003008 Cu2+ + 0.1493 L-Methionine + 0.1401 UTP + 0.004512 Ca2+ + 0.05523 L-Tryptophan + 0.18 L-Phenylalanine + 0.134 L-Tyrosine + 3.1e-05 Malonyl-CoA + 9.8e-05 Succinyl-CoA + 0.08899 L-Cysteine + 0.000223 Tetrahydrofolate + 0.004512 Cl- + 0.4378 L-Leucine + 0.02481 dATP + 0.03327 Putrescine + 0.0921 L-Histidine + 0.000223 5-10-Methylenetetrahydrofolate + 0.2148 L-Proline + 0.2342 L-Asparagine + 0.003008 Co2+ + 0.4119 L-Valine + 0.2465 L-Threonine + 0.000223 10-Formyltetrahydrofolate + 0.000223 Chorismate + 0.000223 Riboflavin + 0.02561 dGTP + 0.007519 Mg + 0.006744 Spermidine + 0.2823 L-Isoleucine + 0.000223 5-Methyltetrahydrofolate + 0.02561 dCTP + 0.02481 TTP + 0.000223 Siroheme + 5.5e-05 Bactoprenyl diphosphate + 0.006767 Fe2+ + 0.006767 fe3 + 0.001345 two linked disacharide tripeptide murein units (uncrosslinked, middle of chain) + 0.000605 two disacharide linked murein units, tripeptide crosslinked tetrapeptide (A2pm->D-ala) (middle of chain) + 0.005381 two linked disacharide tetrapeptide murein units (uncrosslinked, middle of chain) + 0.005448 two disacharide linked murein units, tetrapeptide corsslinked tetrapeptide (A2pm->D-ala) (middle of chain) + 0.000673 three disacharide linked murein units (tetrapeptide crosslinked tetrapeptide (A2pm->D-ala) & tetrapeptide corsslinked tetrapeptide (A2pm->D-ala)) (middle of chain) => 59.81 ADP + 58.8062 Phosphate + 0.7498 PPi + 59.81 H+ + Biomass